Ectoine biosynthesis in Aliidiomarina iranensis

Class: Amine and polyamine biosynthesis. Proteins placed by automatic annotation (unreviewed entries).

Sub-pathway: L-ectoine from L-aspartate 4-semialdehyde
Step 1 of 3: diaminobutyrate--2-oxoglutarate transaminase (EC 2.6.1.76). Genes: ectB (CWE08_08905, A0A432VU58)
  L-2,4-diaminobutanoate + 2-oxoglutarate = L-aspartate 4-semialdehyde + L-glutamate [RHEA:11160]
Step 2 of 3: diaminobutyrate acetyltransferase (EC 2.3.1.178). Genes: ectA (CWE08_08900, A0A432VU63)
  L-2,4-diaminobutanoate + acetyl-CoA = (2S)-4-acetamido-2-aminobutanoate + CoA + H(+) [RHEA:16901]
Step 3 of 3: ectoine synthase (EC 4.2.1.108). Genes: ectC (CWE08_08910, A0A432VUA7)
  (2S)-4-acetamido-2-aminobutanoate = L-ectoine + H2O [RHEA:17281]
